Pathway: Various types of N-glycan biosynthesis - Bombus fervidus (golden northern bumble bee)
KEGG pathway bfer00513
Organism: Bombus fervidus (golden northern bumble bee)
Projected from a reference pathway through KEGG orthologs, so not all of it need apply to this organism.
Only part of this genome's gene assignments is listed here.
Class: Metabolism > Glycan biosynthesis and metabolism

## Reactions
(Glc)3 (GlcNAc)2 (Man)9 (PP-Dol)1 + Protein asparagine => Dolichyl diphosphate + (Glc)3 (GlcNAc)2 (Man)9 (Asn)1. Protein asparagine + G00008 <=> Dolichyl diphosphate + G00009 (R05976, EC 2.4.99.18). Catalysed by dolichyl-diphosphooligosaccharide---protein glycosyltransferase: Stt3b (139991968), Stt3a (139993995); dolichyl-diphosphooligosaccharide---protein glycosyltransferase subunit 1 (ribophorin I): LOC139987663 (139987663); dolichyl-diphosphooligosaccharide---protein glycosyltransferase subunit 2 (ribophorin II): Ostdelta (139986091); dolichyl-diphosphooligosaccharide---protein glycosyltransferase subunit DDOST/WBP1: Ost48 (139995336); dolichyl-diphosphooligosaccharide---protein glycosyltransferase subunit MAGT1/TUSC3: Ostgamma (139990136); transmembrane protein 258: Kud (139998207).
(GlcNAc)2 (Man)5 (Asn)1 => (GlcNAc)3 (Man)5 (Asn)1. UDP-N-acetyl-D-glucosamine + G00012 <=> UDP + G00013 (R05983, EC 2.4.1.101). Catalysed by alpha-1,3-mannosyl-glycoprotein beta-1,2-N-acetylglucosaminyltransferase: Mgat1 (139994887).
(GlcNAc)3 (Man)3 (Asn)1 => (GlcNAc)4 (Man)3 (Asn)1. UDP-N-acetyl-D-glucosamine + G00014 <=> UDP + G00015 (R05985, EC 2.4.1.143). Catalysed by alpha-1,6-mannosyl-glycoprotein beta-1,2-N-acetylglucosaminyltransferase: Mgat2 (139990470).
(GlcNAc)4 (Man)3 (Asn)1 => Core fucose. GDP-L-fucose + G00015 <=> GDP + Core fucose (R05988, EC 2.4.1.68). Catalysed by glycoprotein 6-alpha-L-fucosyltransferase: Fuct6 (139986141).
(GlcNAc)4 (Man)3 (Xyl)1 (Asn)1 => (GlcNAc)4 (LFuc)1 (Man)3 (Xyl)1 (Asn)1. GDP-L-fucose + G00179 <=> GDP + G13056 (R09318, EC 2.4.1.214). Catalysed by glycoprotein 3-alpha-L-fucosyltransferase: Fucta (139990105).
(GlcNAc)3 (Man)3 (Asn)1 => (GlcNAc)3 (LFuc)1 (Man)3 (Asn)1. GDP-L-fucose + G00014 <=> GDP + G10770 (R09319, EC 2.4.1.68). Catalysed by glycoprotein 6-alpha-L-fucosyltransferase: Fuct6.
(GlcNAc)3 (LFuc)1 (Man)3 (Asn)1 => (GlcNAc)3 (LFuc)2 (Man)3. GDP-L-fucose + G10770 <=> GDP + G05477 (R11318, EC 2.4.1.214). Catalysed by glycoprotein 3-alpha-L-fucosyltransferase: Fucta.
GDP-D-mannose + G00003 <=> GDP + G00004 (R05973, EC 2.4.1.132). Catalysed by alpha-1,3/alpha-1,6-mannosyltransferase: Alg2 (139987537).
G00005 + GDP-D-mannose <=> G10526 + GDP (R06127, EC 2.4.1.131). Catalysed by alpha-1,2-mannosyltransferase: Alg11 (139996910).
G10526 + GDP-D-mannose <=> G00006 + GDP (R06128, EC 2.4.1.131). Catalysed by alpha-1,2-mannosyltransferase: Alg11.
GDP-D-mannose + G00004 <=> GDP + G00005 (R06238, EC 2.4.1.257). Catalysed by alpha-1,3/alpha-1,6-mannosyltransferase: Alg2.
Dolichyl phosphate D-mannose + G10597 <=> Dolichyl phosphate + G00007 (R06261, EC 2.4.1.261). Catalysed by alpha-1,2-mannosyltransferase: Alg9 (139987557).
